L-isoleucine biosynthesis in Candidatus Galacturonatibacter soehngenii

Class: Amino-acid biosynthesis. Proteins placed by automatic annotation (unreviewed entries).

Sub-pathway: L-isoleucine from 2-oxobutanoate
Step 1 of 4: acetolactate synthase (EC 2.2.1.6). Genes: ilvN (F7O84_17320, A0A7V7QH74), ilvB (F7O84_17315, A0A7V7QH77), ilvN (F7O84_03625, A0A7V7QLS1), ilvB (F7O84_06345, A0A7V7QMQ4)
  2 pyruvate + H(+) = (2S)-2-acetolactate + CO2 [RHEA:25249]
Step 2 of 4: ketol-acid reductoisomerase (NADP(+)) (EC 1.1.1.86); ketol-acid reductoisomerase [NAD(P)(+)] (EC 1.1.1.383). Genes: ilvC (F7O84_03630, A0A7V7QLS2)
  (2R)-2,3-dihydroxy-3-methylbutanoate + NADP(+) = (2S)-2-acetolactate + NADPH + H(+) [RHEA:22068]
  (2R,3R)-2,3-dihydroxy-3-methylpentanoate + NADP(+) = (S)-2-ethyl-2-hydroxy-3-oxobutanoate + NADPH + H(+) [RHEA:13493]
Step 3 of 4: dihydroxy-acid dehydratase (EC 4.2.1.9). Genes: ilvD (F7O84_06350, A0A7V7UD30)
  (2R)-2,3-dihydroxy-3-methylbutanoate = 3-methyl-2-oxobutanoate + H2O [RHEA:24809]
  (2R,3R)-2,3-dihydroxy-3-methylpentanoate = (S)-3-methyl-2-oxopentanoate + H2O [RHEA:27694]
Step 4 of 4: branched-chain-amino-acid transaminase (EC 2.6.1.42). Genes: F7O84_01615 (A0A7V7QNR3)
  L-valine + 2-oxoglutarate = 3-methyl-2-oxobutanoate + L-glutamate [RHEA:24813]
  L-isoleucine + 2-oxoglutarate = (S)-3-methyl-2-oxopentanoate + L-glutamate [RHEA:24801]
  L-leucine + 2-oxoglutarate = 4-methyl-2-oxopentanoate + L-glutamate [RHEA:18321]
